7-cyano-7-deazaguanine biosynthesis in Porphyromonas crevioricanis

Class: Purine metabolism. Proteins placed by automatic annotation (unreviewed entries).

Member: 6-carboxytetrahydropterin synthase (EC 4.1.2.50). Genes: NCTC12858_00324 (A0A2X4SRJ4)
  7,8-dihydroneopterin 3'-triphosphate + H2O = 6-carboxy-5,6,7,8-tetrahydropterin + triphosphate + acetaldehyde + 2 H(+) [RHEA:27966]
Member: 7-carboxy-7-deazaguanine synthase (EC 4.3.99.3). Genes: queE (NCTC12858_00325, A0A2X4SEP0)
  6-carboxy-5,6,7,8-tetrahydropterin + H(+) = 7-carboxy-7-carbaguanine + NH4(+) [RHEA:27974]
Member: 7-cyano-7-deazaguanine synthase (EC 6.3.4.20). Genes: queC (NCTC12858_01457, A0A2X4PI00)
  7-carboxy-7-carbaguanine + NH4(+) + 2 ATP = 7-cyano-7-carbaguanine + 2 AMP + 2 diphosphate + 2 H(+) [RHEA:27982]
